MapMan bin: External stimuli response > light > UV-B light
Species: Acer truncatum
Database: MapMan bin assignment (PLAZA 5.0)
Identifier: 26.1.3
Parent bin: External stimuli response > light
Child terms with annotated genes: External stimuli response > light > UV-B light > photoreceptor (UVR8) (1); External stimuli response > light > UV-B light > transcriptional regulator (HY5) (2); External stimuli response > light > UV-B light > regulatory protein (RUP) (1)

External stimuli response > light > UV-B light > photoreceptor (UVR8) (1):
- Atru.chr4.1006

External stimuli response > light > UV-B light > transcriptional regulator (HY5) (2):
- Atru.chr4.3191
- Atru.chr7.2391

External stimuli response > light > UV-B light > regulatory protein (RUP) (1):
Atru.chr1.470
